Galactose metabolism in Holdemania filiformis

Class: Carbohydrate metabolism. Proteins placed by automatic annotation (unreviewed entries).

Member: UDP-glucose 4-epimerase (EC 5.1.3.2). Genes: galE (DWY25_01255, A0A412G6N6)
  UDP-alpha-D-glucose = UDP-alpha-D-galactose [RHEA:22168]
